A KEGG organism pathway
Organism: Pseudolactococcus piscium (Prokaryotes > Bacteria > Bacilli > Pseudolactococcus)
Derived from the reference map by orthology, which does not show that the pathway is active here.

[Reactions]
* L-Aspartate => 4-Phospho-L-aspartate. ATP + L-Aspartate <=> ADP + 4-Phospho-L-aspartate (R00480, EC 2.7.2.4). Catalysed by aspartate kinase: LACPI_1650.
* Pyruvate + L-Aspartate 4-semialdehyde => (2S,4S)-4-Hydroxy-2,3,4,5-tetrahydrodipicolinate. L-Aspartate 4-semialdehyde + Pyruvate <=> (2S,4S)-4-Hydroxy-2,3,4,5-tetrahydrodipicolinate + H2O (R10147, EC 4.3.3.7). Catalysed by 4-hydroxy-tetrahydrodipicolinate synthase: LACPI_1016.
* (2S,4S)-4-Hydroxy-2,3,4,5-tetrahydrodipicolinate => 2,3,4,5-Tetrahydrodipicolinate. 2,3,4,5-Tetrahydrodipicolinate + NAD+ + H2O <=> (2S,4S)-4-Hydroxy-2,3,4,5-tetrahydrodipicolinate + NADH + H+ (R04198, EC 1.17.1.8). Catalysed by 4-hydroxy-tetrahydrodipicolinate reductase: dapB (LACPI_1087).
* (2S,4S)-4-Hydroxy-2,3,4,5-tetrahydrodipicolinate => 2,3,4,5-Tetrahydrodipicolinate. 2,3,4,5-Tetrahydrodipicolinate + NADP+ + H2O <=> (2S,4S)-4-Hydroxy-2,3,4,5-tetrahydrodipicolinate + NADPH + H+ (R04199, EC 1.17.1.8). Catalysed by 4-hydroxy-tetrahydrodipicolinate reductase: dapB.

[Other genes on the map]
* LACPI_1013: Aspartate-semialdehyde dehydrogenase [K00133; EC 1.2.1.11]

This pathway is Monobactam biosynthesis - Pseudolactococcus piscium.
KEGG pathway lpk00261
Class: Metabolism > Biosynthesis of other secondary metabolites
